A KEGG organism pathway
Organism: Cytobacillus spongiae (Prokaryotes > Bacteria > Bacilli > Cytobacillus)
Projected from a reference pathway through KEGG orthologs, so not all of it need apply to this organism.

## Genes
  LS684_18710: undecaprenyl/decaprenyl-phosphate alpha-N-acetylglucosaminyl 1-phosphate transferase [K02851; EC 2.7.8.33, 2.7.8.35]
  LS684_18735: MBOAT family protein [K19294]
  cysE (LS684_00610): serine O-acetyltransferase [K00640; EC 2.3.1.30]

This pathway is Exopolysaccharide biosynthesis - Cytobacillus spongiae.
KEGG pathway cspg00543
Class: Metabolism > Glycan biosynthesis and metabolism

Extracellular polysaccharides or exopolysaccharides (EPS) are diverse macromolecules synthesized by microorganisms and secreted into the surrounding environment. Major parts of biofilms for bacterial communities are formed by exopolysaccharides, such as colonic acid, alginate, Psl polysaccharide, poly-N-acetyl-glucosamine and vibrio polysaccharide. Other examples of EPSs include amylovoran and stewartan in plant-pathogenic bacteria, as well as industrially used xanthan.
